Putative Transporters in Amycolatopsis methanolica 239
Subsystem of EMBL GEMs Amycolatopsis methanolica 239, a genome-scale metabolic model of Amycolatopsis methanolica 239. It holds 3 reactions and 1 gene.
The model file names no subsystems; reactions are grouped by the subsystem or pathway that their identifiers have in BiGG, VMH, KEGG or MetaCyc, so a group may be only a fragment of its pathway.

- 3-hydroxycinnamic acid [extracellular space] + H+ [extracellular space] ⇌ 3-hydroxycinnamic acid [cytosol] + H+ [cytosol]. 3-hydroxycinnamic acid transport via proton symport, reversible, encoded by WP_017983927.1.
- 3-(3-hydroxy-phenyl)propionate [extracellular space] + H+ [extracellular space] ⇌ 3-(3-hydroxy-phenyl)propionate [cytosol] + H+ [cytosol]. 3-(3-hydroxyphenyl)propionate transport via proton symport, reversible, encoded by WP_017983927.1.
- H+ [extracellular space] + Phenylpropanoate [extracellular space] ⇌ H+ [cytosol] + Phenylpropanoate [cytosol]. 3-phenylpropionate transport via proton symport, reversible, no gene assigned.